DTDP-L-rhamnose biosynthesis in Schaalia turicensis ACS-279-V-Col4

Class: Carbohydrate biosynthesis. Proteins placed by automatic annotation (unreviewed entries).

Other members. Genes: HMPREF9241_01142 (K0YRV1)
